Phytoene biosynthesis in Nocardia terpenica

Class: Carotenoid biosynthesis. Proteins placed by automatic annotation (unreviewed entries).

Other members. Genes: AWN90_35015 (A0A164MY38)
